Organism: Zea mays M37W
Source: MaizeGDB_E2P2_M37W E2P2 pathway table (computationally predicted pathway/genome database)

Reaction steps:
1. acetyl-CoA + L-glutamate => N-acetyl-L-glutamate + coenzyme A + H+ (EC 2.3.1.1)
   enzyme: amino-acid N-acetyltransferase, encoded by Zm00032ab013120, Zm00032ab093600, Zm00032ab165880, Zm00032ab295860, Zm00032ab340870, Zm00032ab370240, Zm00032ab385460, Zm00032ab414700, Zm00032ab421840, Zm00032ab421850
2. N-acetyl-L-glutamate + ATP => N-acetylglutamyl-phosphate + ADP (EC 2.7.2.8)
   enzyme: acetylglutamate kinase, encoded by Zm00032ab077150, Zm00032ab192720
   follows step 5
3. H+ + N-acetylglutamyl-phosphate + NADPH => N-acetyl-L-glutamate 5-semialdehyde + NADP+ + phosphate (EC 1.2.1.38)
   enzyme: N-acetyl-gamma-glutamyl-phosphate reductase, encoded by Zm00032ab053780
4. L-glutamate + N-acetyl-L-glutamate 5-semialdehyde <=> N-acetyl-L-ornithine + 2-oxoglutarate (EC 2.6.1.11)
   enzyme: acetylornithine transaminase, encoded by Zm00032ab275690, Zm00032ab275730, Zm00032ab275770
5. L-glutamate + N-acetyl-L-ornithine => N-acetyl-L-glutamate + L-ornithine (EC 2.3.1.35)
   enzyme: glutamate N-acetyltransferase, encoded by Zm00032ab013120
6. 2 ATP + L-glutamine + hydrogen carbonate + H2O => L-glutamate + carbamoyl phosphate + 2 ADP + phosphate + 2 H+ (EC 6.3.5.5)
   enzyme: carbamoyl-phosphate synthase (glutamine-hydrolyzing), encoded by Zm00032ab164800, Zm00032ab195000, Zm00032ab260790, Zm00032ab373000
7. L-ornithine + carbamoyl phosphate <=> H+ + L-citrulline + phosphate (EC 2.1.3.3)
   enzyme: ornithine carbamoyltransferase, encoded by Zm00032ab117670, Zm00032ab117680, Zm00032ab129590, Zm00032ab194700, Zm00032ab224080, Zm00032ab260540, Zm00032ab314910, Zm00032ab314930, Zm00032ab377430, Zm00032ab377450, Zm00032ab420440
   follows step 5
8. L-aspartate + L-citrulline + ATP => H+ + L-arginino-succinate + diphosphate + AMP (EC 6.3.4.5)
   enzyme: argininosuccinate synthase, encoded by Zm00032ab430220
9. L-arginino-succinate => L-arginine + fumarate (EC 4.3.2.1)
   enzyme: argininosuccinate lyase, encoded by Zm00032ab413230

Genes (33): Zm00032ab013120, Zm00032ab093600, Zm00032ab165880, Zm00032ab295860, Zm00032ab340870, Zm00032ab370240, Zm00032ab385460, Zm00032ab414700, Zm00032ab421840, Zm00032ab421850, Zm00032ab077150, Zm00032ab192720, Zm00032ab053780, Zm00032ab275690, Zm00032ab275730, Zm00032ab275770, Zm00032ab164800, Zm00032ab195000, Zm00032ab260790, Zm00032ab373000, Zm00032ab117670, Zm00032ab117680, Zm00032ab129590, Zm00032ab194700, Zm00032ab224080, Zm00032ab260540, Zm00032ab314910, Zm00032ab314930, Zm00032ab377430, Zm00032ab377450, Zm00032ab420440, Zm00032ab430220, Zm00032ab413230

The pathway described above is: L-arginine biosynthesis II (acetyl cycle)

Identifier: ARGSYNBSUB-PWY
Pathway class: L-arginine Biosynthesis
Linked pathways: L-glutamate -> L-glutamate Biosynthesis
Evidence in the reference record: computational

Summary (from the reference record of this pathway):
In bacteria, fungi and plants, arginine is synthesized from ornithine. Ornithine can be formed either from the liner pathway (arginine biosynthesis I (via L-ornithine)), or from the cyclic pathway (depicted here). In the linear pathway, acetylornithine deacetylase (NAOD) is required for releasing ornithine from acetylornithine. NAOD activity has not been reported in plants. In the cyclic pathway, acetylornithine:N-acetylglutamate actyltransferase is required for releasing ornithine from acetylornithine. Arabidopsis homologs have been identified for catalyzing each of the steps in arginine biosynthesis. Yet, none has been demonstrated with enzyme activity experimentally.
